Cytoskeleton organisation > microfilament network > myosin microfilament-based motor protein activities > class XI myosin
Petunia axillaris, MapMan bin assignment (PLAZA 5.0)

Identifier: 20.2.4.1
Parent bin: Cytoskeleton organisation > microfilament network > myosin microfilament-based motor protein activities

Genes assigned to this bin (9):
Peaxi162Scf00486g00056 Peaxi162Scf01260g00021 Peaxi162Scf01530g00045 Peaxi162Scf00043g00132 Peaxi162Scf00762g00111 Peaxi162Scf00018g02018 Peaxi162Scf00120g00525 Peaxi162Scf00125g00089 Peaxi162Scf00183g00011
